Vesicle trafficking > post-Golgi trafficking > vesicle tethering > Golgin-mediated tethering > golgin (GC3/GC4)
Brachypodium distachyon, MapMan bin assignment (PLAZA 5.0)

Identifier: 22.3.4.10.5
Parent bin: Vesicle trafficking > post-Golgi trafficking > vesicle tethering > Golgin-mediated tethering

Genes assigned to this bin (1):
- LOC100821026 (golgin candidate 3)
